L-serine biosynthesis in Mariprofundus ferrooxydans PV-1

Class: Amino-acid biosynthesis. Proteins placed by automatic annotation (unreviewed entries).

Sub-pathway: L-serine from 3-phospho-D-glycerate
Step 1 of 3: phosphoglycerate dehydrogenase (EC 1.1.1.95); 2-oxoglutarate reductase (EC 1.1.1.399). Genes: SPV1_05033 (Q0F2Y4)
  (2R)-3-phosphoglycerate + NAD(+) = 3-phosphooxypyruvate + NADH + H(+) [RHEA:12641]
  (R)-2-hydroxyglutarate + NAD(+) = 2-oxoglutarate + NADH + H(+) [RHEA:49612]
Step 2 of 3: phosphoserine transaminase (EC 2.6.1.52). Genes: serC (SPV1_02302, Q0F208)
  O-phospho-L-serine + 2-oxoglutarate = 3-phosphooxypyruvate + L-glutamate [RHEA:14329]
  4-(phosphooxy)-L-threonine + 2-oxoglutarate = (R)-3-hydroxy-2-oxo-4-phosphooxybutanoate + L-glutamate [RHEA:16573]
Step 3 of 3: phosphoserine phosphatase (EC 3.1.3.3). Genes: SPV1_08903 (Q0F084)
  O-phospho-L-serine + H2O = L-serine + phosphate [RHEA:21208]
  O-phospho-D-serine + H2O = D-serine + phosphate [RHEA:24873]
